Cell wall organisation > sporopollenin > exine wall formation > exine patterning factor (NEF1)
Secale cereale, MapMan bin assignment (PLAZA 5.0)

Identifier: 21.8.3.2
Parent bin: Cell wall organisation > sporopollenin > exine wall formation

Genes assigned to this bin (1):
- GWHGASIY024132
